One subsystem of Path2Models BMID000000141280, a genome-scale metabolic model of Shewanella putrefaciens (strain CN-32 / ATCC BAA-453): 1 reaction and 1 gene.
The model assigns no subsystems; reactions are grouped by the KEGG pathway of their KEGG reaction, so a group may be only a fragment of its pathway. Arrows are two-way because the pipeline did not curate directions.

- 2 H(+) + 3,4-dihydroxyfluorene <=> (+)-(3S,4R)-3,4-dihydroxy-3,4-dihydrofluorene in the intracellular. R07804 (EC 1.3.1.-), encoded by Sputcn32_3506. KEGG R07804.

Subsystem: Polycyclic aromatic hydrocarbon degradation